Organism: Durio zibethinus
Source: MapMan bin assignment (PLAZA 5.0)

Genes assigned to this bin (32):
Duzib041G0244, Duzib052G0386, Duzib052G1122, Duzib093G2250, Duzib106G0500, Duzib106G0553, Duzib114G0775, Duzib114G0900, Duzib116G0806, Duzib128G0564, Duzib132G0189, Duzib132G0780, Duzib133G1459, Duzib138G0927, Duzib150G0306, Duzib150G1204, Duzib150G1209, Duzib151G0733, Duzib151G1073, Duzib168G0320, Duzib168G0480, Duzib168G0536, Duzib168G1433, Duzib170G0181, Duzib170G0774,
Duzib187G1803, Duzib205G1302, Duzib248G0131, Duzib248G0965, Duzib251G0679, Duzib261G0001, Duzib268G1534

MapMan bin: Lipid metabolism > fatty acid biosynthesis > endoplasmic reticulum-localized fatty acid elongase (FAE) system > fatty acid elongation complex > condensing enzyme activities > 3-ketoacyl-CoA synthase (KCS)
Identifier: 5.1.6.1.4.1
Parent bin: Lipid metabolism > fatty acid biosynthesis > endoplasmic reticulum-localized fatty acid elongase (FAE) system > fatty acid elongation complex > condensing enzyme activities
